N(7)-methylguanine-tRNA biosynthesis in Paraburkholderia pallida

Class: tRNA modification. Proteins placed by automatic annotation (unreviewed entries).

Member: tRNA (guanine(46)-N(7))-methyltransferase (EC 2.1.1.33). Genes: trmB (E1956_06685, A0A4P7CQN1)
  guanosine(46) in tRNA + S-adenosyl-L-methionine = N(7)-methylguanosine(46) in tRNA + S-adenosyl-L-homocysteine [RHEA:42708]
